EMBL GEMs Desulfovibrio putealis DSM 16056, a genome-scale metabolic model of Desulfovibrio putealis DSM 16056: subsystems with one or two reactions
The model file names no subsystems; reactions are grouped by the subsystem or pathway that their identifiers have in BiGG, VMH, KEGG or MetaCyc, so a group may be only a fragment of its pathway.

1 2 Propanediol Catabolism
- (R)-Propane-1,2-diol -> H2O + Propanal in the cytosol. R Propane 1 2 diol dehydratase, no gene assigned.

Benzoate degradation
- Coenzyme A + 3-Oxoadipyl-CoA -> Acetyl-CoA + Succinyl-CoA in the cytosol. 3-oxoadipyl-CoA thiolase (EC 2.3.1.174), no gene assigned.

Tyrosine metabolism
- 5-Carboxymethyl-2-hydroxymuconate -> 5-Carboxy-2-oxohept-3-enedioate in the cytosol. 5 carboxymethyl 2 hydroxymuconate delta isomerase (EC 5.3.3.10), no gene assigned.
- H+ + 5-Carboxy-2-oxohept-3-enedioate -> CO2 + 2-Hydroxyhepta-2-4-dienedioate in the cytosol. 5 carboxy 2 oxohept 3 enedioate decarboxylation, no gene assigned.

Lipids
- Acetyl-CoA + Decanoyl CoA <-> 3-Oxododecanoyl-CoA + Coenzyme A in the cytosol. Acetyl CoA C acyltransferase  decanoyl CoA (EC 2.3.1.16), no gene assigned.
- Nicotinamide adenine dinucleotide + Decanoyl CoA <-> Trans-Dec-2-enoyl-CoA + H+ + Nicotinamide adenine dinucleotide - reduced in the cytosol. Acyl CoA dehydrogenase  decanoyl CoA (EC 1.1.1, 1.3.99.3), no gene assigned.

Aminosugars metabolism
- N-Acetyl-D-glucosamine 6-phosphate <-> N-Acetyl-D-glucosamine 1-phosphate in the cytosol. Phosphoacetylglucosamine mutase (EC 5.4.2.3), no gene assigned.

Carbohydrate Metabolism
- (S)-2-Acetolactate + H+ -> CO2 + R Acetoin in the cytosol. Acetolactate decarboxylase (EC 4.1.1.5), encoded by WP_084502485.1.

Riboflavin metabolism
- FMN + H2O -> Phosphate + Riboflavin in the cytosol. ACP1 FMN (EC 3.1.3.2), encoded by WP_027192024.1.

Vitamins & Cofactor Biosynthesis
- Acyl carrier protein + H2O -> Apoprotein + H+ + Pantetheine 4'-phosphate in the cytosol. [acyl-carrier-protein] phosphodiesterase (EC 3.1.4.14), encoded by WP_027191735.1.

Propanoate metabolism
- ATP + Coenzyme A + Propionate (n-C3:0) -> AMP + Propanoyl-CoA + Diphosphate in the cytosol. Acetyl-CoA synthase (propionate) (EC 6.2.1.17), encoded by WP_027190864.1 or WP_051272637.1.

Pyruvate Met
- Acetyl phosphate + H2O -> Acetate + H+ + Phosphate in the cytosol. Acylphosphatase (2) (EC 3.6.1.7), encoded by WP_027190318.1.

Purine synthesis
- Adenosine + GTP -> AMP + GDP + H+ in the cytosol. Adenosine kinase, encoded by WP_027192518.1.
- Adenosine + DGTP -> AMP + DGDP + H+ in the cytosol. Adenosine kinase, encoded by WP_027192518.1.

Thiamine metabolism
- 5-amino-1-(5-phospho-D-ribosyl)imidazole + 2 H+ -> 4-Amino-5-hydroxymethyl-2-methylpyrimidine + Glycolaldehyde + Phosphate in the cytosol. 4 amino 5 hydroxymethyl 2 methylpyrimidine synthetase, encoded by WP_027191727.1.

IMP Biosynthesis
- 5-amino-1-(5-phospho-D-ribosyl)imidazole + CO2 <-> 5-amino-1-(5-phospho-D-ribosyl)imidazole-4-carboxylate + H+ in the cytosol. Phosphoribosylaminoimidazole carboxylase (EC 4.1.1.21), encoded by WP_027191313.1.

Glycerolipid metabolism
- D-Glyceraldehyde + H+ + Nicotinamide adenine dinucleotide phosphate - reduced -> Glycerol + Nicotinamide adenine dinucleotide phosphate in the cytosol. Alcohol dehydrogenase  glycerol  NADP (EC 1.1.1.72), encoded by WP_027189752.1.
- ATP + Dihydroxyacetone -> ADP + Dihydroxyacetone phosphate + H+ in the cytosol. Dihydroxyacetone kinase (EC 2.7.1.29), encoded by WP_043645045.1.

Tryptophan metabolism
- H2O + Nicotinamide adenine dinucleotide + Indole 3 acetaldehyde -> 2 H+ + Nicotinamide adenine dinucleotide - reduced + Indole 3 acetate in the cytosol. Aldehyde dehydrogenase (indole-3-acetaldehyde, NAD) (EC 1.2.1.3), no gene assigned.
- 2-Oxoglutarate + L-Tryptophan <-> L-Glutamate + Indolepyruvate in the cytosol. Tryptophan transaminase (EC 2.6.1.27), encoded by WP_027191359.1 or WP_027191891.1 or WP_051272608.1.

Ubiquinone Biosynthesis
- 2-Demethylmenaquinone 8 + S-Adenosyl-L-methionine + H+ -> S-Adenosyl-L-homocysteine + Menaquinol 8 in the cytosol. S-adenosylmethione:2-demthylmenaquinone methyltransferase (menaquinone 8), encoded by WP_084502003.1.

Sulfur metabolism
- Adenosine 5'-phosphosulfate + Reduced thioredoxin -> AMP + 2 H+ + Sulfite + Oxidized thioredoxin in the cytosol. Adenosine 5'-phosphosulfate reductase; (EC 1.8.4.10), encoded by WP_027190044.1.

Cellulose Metabolism
- Phosphate + Cellobiose <-> D-Glucose 1-phosphate + D-Glucose in the cytosol. Cellobiose phosphorylase (EC 2.4.1.20), encoded by WP_027190753.1.

Other Amino Acid Metabolism
- D-Alanine + H2O + O2 -> Hydrogen peroxide + Ammonium + Pyruvate in the cytosol. D amino acid oxidase (EC 1.4.3.3), encoded by WP_027189786.1.

Purine metabolism
- ATP + Deoxyguanosine -> ADP + DGMP + H+ in the cytosol. Deoxyguanosine kinase (EC 2.7.1.113, 2.7.1.145, 2.7.1.74), no gene assigned.

UTP/CTP de novo Synthesis
- (S)-Dihydroorotate + Menaquinone 6 <-> Orotate + Menaquinol 6 in the cytosol. DHORD3 (EC 1.3.3.1), no gene assigned.

Fatty Acid Degradation
- ATP + Coenzyme A + Tetradecanoate (n-C14:0) -> AMP + Diphosphate + Tetradecanoyl-CoA (n-C14:0CoA) in the cytosol. Fatty acid  CoA ligase  tetradecanoate, encoded by WP_027190658.1.

Methane metabolism
- Formate + Nicotinamide adenine dinucleotide -> CO2 + Nicotinamide adenine dinucleotide - reduced in the cytosol. Formate dehydrogenase (EC 1.2.1.2), encoded by WP_027189559.1 and WP_043645265.1.

Wood Ljungadhl Pathway
- CO2 + H+ + Ferredoxin (reduced form 4:2) -> Formate + Ferredoxin (oxidized form 4:2) in the cytosol. Formate Dehydrogenase(Ferredoxin dependent), encoded by WP_027189830.1.

Iron uptake and metabolism
- 2 Flavodoxin semi oxidized + Nicotinamide adenine dinucleotide phosphate - reduced -> 2 Flavodoxin reduced + H+ + Nicotinamide adenine dinucleotide phosphate in the cytosol. Flavodoxin reductase (NADPH), no gene assigned.

TCA cycle
- Fumarate + Menaquinol 6 -> Succinate + Menaquinone 6 in the cytosol. FRD5 (EC 1.3.99.1), encoded by WP_027189617.1 and WP_027189618.1 and WP_043643910.1.
- ATP + Bicarbonate + Pyruvate -> ADP + H+ + Oxaloacetate + Phosphate in the cytosol. Pyruvate carboxylase (EC 6.4.1.1), encoded by WP_027190917.1 or WP_051272199.1.

Glyoxylate Metabolism
- Glyoxylate + H+ + Nicotinamide adenine dinucleotide - reduced -> Glycolate + Nicotinamide adenine dinucleotide in the cytosol. Glycolate dehydrogenase (NAD) (EC 1.1.1.79), encoded by WP_027189486.1 or WP_027189828.1.
- Glyoxylate + H+ + Nicotinamide adenine dinucleotide phosphate - reduced -> Glycolate + Nicotinamide adenine dinucleotide phosphate in the cytosol. Glycolate dehydrogenase (NADP) (EC 1.1.1.79), encoded by WP_027189486.1.

Glyoxylate and dicarboxylate metabolism
- Glycolate + O2 -> Glyoxylate + Hydrogen peroxide in the cytosol. Glycolate oxidase (EC 1.1.3.15), encoded by WP_027191259.1.

Calvin cycle/Pentose phosphate pathway
- (R)-S-Lactoylglutathione <-> Reduced glutathione + Methylglyoxal in the cytosol. Glyoxalase I; Ni-dependent (EC 4.4.1.5), no gene assigned.
- ATP + D-Ribulose 5-phosphate -> ADP + H+ + D-Ribulose 1,5-bisphosphate in the cytosol. Phosphoribulokinase (EC 2.7.1.19), encoded by WP_027191929.1.

Channel-type facilitator
- Potassium [cytosol] + H+ [extracellular space] -> H+ [cytosol] + Potassium [extracellular space]. Potassium transport out via proton antiport, encoded by WP_027191389.1.

Starch and sucrose metabolism
- H2O + Maltose -> 2 D-Glucose in the cytosol. Alpha glucosidase (EC 3.2.1.20), encoded by WP_027189393.1.

Mannitol Metabolism
- Nicotinamide adenine dinucleotide + D-Mannitol -> D-Fructose + H+ + Nicotinamide adenine dinucleotide - reduced in the cytosol. Mannitol dehydrogenase (fructose) (EC 1.1.1.67), encoded by WP_027189901.1.
- Nicotinamide adenine dinucleotide + D-Mannitol <-> H+ + D-Mannose + Nicotinamide adenine dinucleotide - reduced in the cytosol. Mannitol dehydrogenase (EC 1.1.1.255), encoded by WP_027189901.1.

Membrane bioenergetics
- H+ + Nicotinamide adenine dinucleotide - reduced + Menaquinone 7 -> Nicotinamide adenine dinucleotide + Menaquinol 7 in the cytosol. NADH dehydrogenase  Menaquinone 7  no proton, encoded by WP_027191347.1.
- 2 H+ [cytosol] + Nitrate [cytosol] + Menaquinol 7 [cytosol] -> H2O [cytosol] + Nitrite [cytosol] + 2 H+ [extracellular space] + Menaquinone 7 [cytosol]. Nitrate reductase, no gene assigned.

Biomass and maintenance functions
- ATP + H2O -> ADP + H+ + Phosphate in the cytosol. Nucleoside-triphosphatase (ATP) (EC 3.6.4.9), encoded by WP_027190137.1 or WP_027192544.1.
- ATP + H2O -> ADP + H+ + Phosphate in the cytosol. ATP maintenance requirement (EC 3.6.1.15, 3.6.1.3, 3.6.1.5), spontaneous (no gene).

Redox Metabolism
- Hydrogen peroxide + Methanol -> Formaldehyde + 2 H2O in the cytosol. Peroxidase (multiple substrates) (EC 1.11.1.7), encoded by WP_027192619.1.

Nucleotides
- ATP + H+ + Sulfate -> Adenosine 5'-phosphosulfate + Diphosphate in the cytosol. Sulfate adenylyltransferase (EC 2.7.7.4), encoded by WP_027190278.1.

Secondary transporters
- H+ [extracellular space] + D-Sorbitol [extracellular space] -> H+ [cytosol] + D-Sorbitol [cytosol]. D sorbitol transport in via proton symport, no gene assigned.

Glycogen and sucrose metabolism
- D-Fructose 6-phosphate + UDPglucose -> H+ + Sucrose 6-phosphate + UDP in the cytosol. Sucrose phosphate synthase (EC 2.4.1.14), encoded by WP_027191843.1.

Alanine, aspartate and glutamate metabolism
- Pyruvate + L-Serine <-> L-Alanine + Hydroxypyruvate in the cytosol. Serine-pyruvate aminotransferase (EC 2.6.1.51), encoded by WP_027190483.1.

Oxidoreduction of electron transfer metabolites
- H+ + Nicotinamide adenine dinucleotide phosphate - reduced + Succinyl-CoA <-> Coenzyme A + Nicotinamide adenine dinucleotide phosphate + Succinic semialdehyde in the cytosol. Succinyl-coA reductase (NADPH) (EC 1.2.1.76), encoded by WP_084502655.1.

SUCC transport
- ATP [cytosol] + H2O [cytosol] + Succinate [extracellular space] -> ADP [cytosol] + H+ [cytosol] + Phosphate [cytosol] + Succinate [cytosol]. Succinate transport via ABC system, encoded by WP_043645834.1.

Lipopolysaccharide biosynthesis
- DTDP-L-rhamnose + Nicotinamide adenine dinucleotide phosphate <-> DTDP-4-dehydro-6-deoxy-L-mannose + H+ + Nicotinamide adenine dinucleotide phosphate - reduced in the cytosol. DTDP-4-dehydrorhamnose reductase (EC 1.1.1.133), encoded by WP_043646985.1.

ATP-driven transport
- ATP [cytosol] + H2O [cytosol] + L-Threonine [extracellular space] -> ADP [cytosol] + H+ [cytosol] + Phosphate [cytosol] + L-Threonine [cytosol]. L-threonine transport via ABC system, encoded by WP_027192612.1 and WP_027192613.1 and WP_027192614.1 and WP_027192615.1 and WP_027192616.1.

Aminosugar metabolism
- H2O + UDP-N-acetyl-D-glucosamine -> N-Acetyl-D-mannosamine + H+ + UDP in the cytosol. UDP-N-acetyl-D-glucosamine 2-epimerase (Hydrolysis) (EC 5.1.3.7), encoded by WP_027192580.1 or WP_027192589.1.